One subsystem of EMBL GEMs Chitiniphilus shinanonensis DSM 23277, a genome-scale metabolic model of Chitiniphilus shinanonensis DSM 23277: 183 reactions and 23 genes (part 1 of 2).
The model file names no subsystems; reactions are grouped by the subsystem or pathway that their identifiers have in BiGG, VMH, KEGG or MetaCyc, so a group may be only a fragment of its pathway.

1. Acyl-(acyl carrier protein):phosphate acyltransferase (C12:0)
   Dodecanoyl-ACP (n-C12:0ACP) + H+ + Phosphate => Acyl carrier protein + Dodecanoly-phosphate (n-C12:0)  (cytosol)
   Genes: WP_018747100.1 or (WP_018747100.1 and WP_018747104.1)

2. Acyl-phosphate:glycerol-3-phosphate acyltransferase (C12:0)
   Dodecanoly-phosphate (n-C12:0) + Glycerol 3-phosphate => 1-dodecanoyl-sn-glycerol 3-phosphate + H+ + Phosphate  (cytosol)
   Genes: WP_026262930.1

3. 1-tetradecanoyl-sn-glycerol 3-phosphate O-acyltransferase (n-C12:0), EC 2.3.1.51
   1-dodecanoyl-sn-glycerol 3-phosphate + Dodecanoyl-ACP (n-C12:0ACP) => Acyl carrier protein + 1,2-didodecanoyl-sn-glycerol 3-phosphate  (cytosol)
   Genes: WP_040430197.1 or WP_083930571.1

4. CDP-diacylglycerol synthetase (n-C12:0), EC 2.7.7.41
   CTP + H+ + 1,2-didodecanoyl-sn-glycerol 3-phosphate => CDP-1,2-didodecanoylglycerol + Diphosphate  (cytosol)
   Genes: WP_018747508.1 or WP_018749613.1

5. Phosphatidylglycerol synthase (n-C12:0), EC 2.7.8.5
   CDP-1,2-didodecanoylglycerol + Glycerol 3-phosphate => CMP + H+ + Phosphatidylglycerophosphate (didodecanoyl, n-C12:0)  (cytosol)
   Genes: WP_018747988.1

6. Phosphatidylglycerol phosphate phosphatase (n-C14:0), EC 3.1.3.27
   H2O + Phosphatidylglycerophosphate (didodecanoyl, n-C12:0) => Phosphatidylglycerol (didodecanoyl, n-C12:0) + Phosphate  (cytosol)
   Genes: WP_018749050.1

7. Phosphatidylserine syntase (n-C12:0), EC 2.7.8.8
   CDP-1,2-didodecanoylglycerol + L-Serine => CMP + H+ + Phosphatidylserine (didodecanoyl, n-C12:0)  (cytosol)
   Genes: WP_018746857.1

8. Phosphatidylserine decarboxylase (n-C12:0), EC 4.1.1.65
   H+ + Phosphatidylserine (didodecanoyl, n-C12:0) => CO2 + Phosphatidylethanolamine (didodecanoyl, n-C12:0)  (cytosol)
   Genes: WP_018746856.1

9. Phosphatidate phosphatase (n-C12:0)
   H2O + 1,2-didodecanoyl-sn-glycerol 3-phosphate => 1,2-Diacyl-sn-glycerol (didodecanoyl, n-C12:0) + Phosphate  (cytosol)

10. Diacylglycerol kinase (n-C12:0)
   1,2-Diacyl-sn-glycerol (didodecanoyl, n-C12:0) + ATP => ADP + H+ + 1,2-didodecanoyl-sn-glycerol 3-phosphate  (cytosol)
   Genes: WP_018746283.1

11. Acylphosphatase (C12:0)
   Dodecanoly-phosphate (n-C12:0) + H2O => Dodecanoate (n-C12:0) + 2 H+ + Phosphate  (cytosol)
   Genes: WP_026263164.1

12. 2-acyl-glycerophospho-ethanolamine acyltransferase (n-C12:0)
   2-Acyl-sn-glycero-3-phosphoethanolamine (n-C12:0) + ATP + Dodecanoate (n-C12:0) => AMP + Phosphatidylethanolamine (didodecanoyl, n-C12:0) + Diphosphate  (cytosol)
   Genes: WP_018747944.1

13. 2-acyl-glycerophospho-glycerol acyltransferase (n-C12:0)
   2-Acyl-sn-glycero-3-phosphoglycerol (n-C12:0) + ATP + Dodecanoate (n-C12:0) => AMP + Phosphatidylglycerol (didodecanoyl, n-C12:0) + Diphosphate  (cytosol)
   Genes: WP_018747944.1

14. Acyl-(acyl carrier protein):phosphate acyltransferase (C14:0)
   H+ + Myristoyl-ACP (n-C14:0ACP) + Phosphate => Acyl carrier protein + Tetradecanoyl-phosphate (n-C14:0)  (cytosol)
   Genes: WP_018747100.1 or (WP_018747100.1 and WP_018747104.1)

15. Acyl-phosphate:glycerol-3-phosphate acyltransferase (C14:0)
   Glycerol 3-phosphate + Tetradecanoyl-phosphate (n-C14:0) => 1-tetradecanoyl-sn-glycerol 3-phosphate + H+ + Phosphate  (cytosol)
   Genes: WP_026262930.1

16. 1-tetradecanoyl-sn-glycerol 3-phosphate O-acyltransferase (n-C14:0), EC 2.3.1.51
   1-tetradecanoyl-sn-glycerol 3-phosphate + Myristoyl-ACP (n-C14:0ACP) => Acyl carrier protein + 1,2-ditetradecanoyl-sn-glycerol 3-phosphate  (cytosol)
   Genes: WP_040430197.1

17. CDP-diacylglycerol synthetase (n-C14:0), EC 2.7.7.41
   CTP + H+ + 1,2-ditetradecanoyl-sn-glycerol 3-phosphate => CDP-1,2-ditetradecanoylglycerol + Diphosphate  (cytosol)
   Genes: WP_018749613.1

18. Phosphatidylglycerol synthase (n-C14:0)
   CDP-1,2-ditetradecanoylglycerol + Glycerol 3-phosphate => CMP + H+ + Phosphatidylglycerophosphate (ditetradecanoyl, n-C14:0)  (cytosol)
   Genes: WP_018747988.1

19. Phosphatidylglycerol phosphate phosphatase (n-C14:0)
   H2O + Phosphatidylglycerophosphate (ditetradecanoyl, n-C14:0) => Phosphatidylglycerol (ditetradecanoyl, n-C14:0) + Phosphate  (cytosol)
   Genes: WP_018749050.1

20. Phosphatidylserine syntase (n-C14:0)
   CDP-1,2-ditetradecanoylglycerol + L-Serine => CMP + H+ + Phosphatidylserine (ditetradecanoyl, n-C14:0)  (cytosol)

21. Phosphatidylserine decarboxylase (n-C14:0)
   H+ + Phosphatidylserine (ditetradecanoyl, n-C14:0) => CO2 + Phosphatidylethanolamine (ditetradecanoyl, n-C14:0)  (cytosol)
   Genes: WP_018746856.1

22. Phosphatidate phosphatase (n-C14:0)
   H2O + 1,2-ditetradecanoyl-sn-glycerol 3-phosphate => 1,2-Diacyl-sn-glycerol (ditetradecanoyl, n-C14:0) + Phosphate  (cytosol)

23. Diacylglycerol kinase (n-C14:0)
   1,2-Diacyl-sn-glycerol (ditetradecanoyl, n-C14:0) + ATP => ADP + H+ + 1,2-ditetradecanoyl-sn-glycerol 3-phosphate  (cytosol)
   Genes: WP_018746283.1

24. Acylphosphatase (C14:0)
   H2O + Tetradecanoyl-phosphate (n-C14:0) => 2 H+ + Phosphate + Tetradecanoate (n-C14:0)  (cytosol)
   Genes: WP_026263164.1

25. 2-acyl-glycerophospho-ethanolamine acyltransferase (n-C14:0)
   2-Acyl-sn-glycero-3-phosphoethanolamine (n-C14:0) + ATP + Tetradecanoate (n-C14:0) => AMP + Phosphatidylethanolamine (ditetradecanoyl, n-C14:0) + Diphosphate  (cytosol)
   Genes: WP_018747944.1

26. 2-acyl-glycerophospho-glycerol acyltransferase (n-C14:0)
   2-Acyl-sn-glycero-3-phosphoglycerol (n-C14:0) + ATP + Tetradecanoate (n-C14:0) => AMP + Phosphatidylglycerol (ditetradecanoyl, n-C14:0) + Diphosphate  (cytosol)
   Genes: WP_018747944.1

27. Acyl-(acyl carrier protein):phosphate acyltransferase (C14:1)
   H+ + Phosphate + Cis-tetradec-7-enoyl-[acyl-carrier protein] (n-C14:1) => Acyl carrier protein + Tetradecanoyl-phosphate (n-C14:1)  (cytosol)
   Genes: WP_018747100.1 or (WP_018747100.1 and WP_018747104.1)

28. Acyl-phosphate:glycerol-3-phosphate acyltransferase (C14:1)
   Glycerol 3-phosphate + Tetradecanoyl-phosphate (n-C14:1) => 1-tetradec-7-enoyl-sn-glycerol 3-phosphate + H+ + Phosphate  (cytosol)
   Genes: WP_026262930.1

29. 1-tetradec-7-enoyl-sn-glycerol 3-phosphate O-acyltransferase (n-C14:1), EC 2.3.1.51
   1-tetradec-7-enoyl-sn-glycerol 3-phosphate + Cis-tetradec-7-enoyl-[acyl-carrier protein] (n-C14:1) => Acyl carrier protein + 1,2-ditetradec-7-enoyl-sn-glycerol 3-phosphate  (cytosol)
   Genes: WP_040430197.1

30. CDP-diacylglycerol synthetase (n-C14:1), EC 2.7.7.41
   CTP + H+ + 1,2-ditetradec-7-enoyl-sn-glycerol 3-phosphate => CDP-1,2-ditetradec-7-enoylglycerol + Diphosphate  (cytosol)
   Genes: WP_018749613.1

31. Phosphatidylglycerol synthase (n-C14:1)
   CDP-1,2-ditetradec-7-enoylglycerol + Glycerol 3-phosphate => CMP + H+ + Phosphatidylglycerophosphate (ditetradec-7-enoyl, n-C14:1)  (cytosol)
   Genes: WP_018747988.1

32. Phosphatidylglycerol phosphate phosphatase (n-C14:1)
   H2O + Phosphatidylglycerophosphate (ditetradec-7-enoyl, n-C14:1) => Phosphatidylglycerol (ditetradec-7-enoyl, n-C14:1) + Phosphate  (cytosol)
   Genes: WP_018749050.1

33. Phosphatidylserine syntase (n-C14:1)
   CDP-1,2-ditetradec-7-enoylglycerol + L-Serine => CMP + H+ + Phosphatidylserine (ditetradec-7-enoyl, n-C14:1)  (cytosol)

34. Phosphatidylserine decarboxylase (n-C14:1)
   H+ + Phosphatidylserine (ditetradec-7-enoyl, n-C14:1) => CO2 + Phosphatidylethanolamine (ditetradec-7-enoyl, n-C14:1)  (cytosol)
   Genes: WP_018746856.1

35. Phosphatidate phosphatase (n-C14:1)
   H2O + 1,2-ditetradec-7-enoyl-sn-glycerol 3-phosphate => 1,2-Diacyl-sn-glycerol (ditetradec-7-enoyl, n-C14:1) + Phosphate  (cytosol)

36. Diacylglycerol kinase (n-C14:1)
   1,2-Diacyl-sn-glycerol (ditetradec-7-enoyl, n-C14:1) + ATP => ADP + H+ + 1,2-ditetradec-7-enoyl-sn-glycerol 3-phosphate  (cytosol)
   Genes: WP_018746283.1

37. Acylphosphatase (C14:1)
   H2O + Tetradecanoyl-phosphate (n-C14:1) => 2 H+ + Phosphate + Tetradecenoate (n-C14:1)  (cytosol)
   Genes: WP_026263164.1

38. 2-acyl-glycerophospho-ethanolamine acyltransferase (n-C14:1)
   2-Acyl-sn-glycero-3-phosphoethanolamine (n-C14:1) + ATP + Tetradecenoate (n-C14:1) => AMP + Phosphatidylethanolamine (ditetradec-7-enoyl, n-C14:1) + Diphosphate  (cytosol)
   Genes: WP_018747944.1

39. 2-acyl-glycerophospho-glycerol acyltransferase (n-C14:1)
   2-Acyl-sn-glycero-3-phosphoglycerol (n-C14:1) + ATP + Tetradecenoate (n-C14:1) => AMP + Phosphatidylglycerol (ditetradec-7-enoyl, n-C14:1) + Diphosphate  (cytosol)
   Genes: WP_018747944.1

40. Acyl-(acyl carrier protein):phosphate acyltransferase (C16:0)
   H+ + Palmitoyl-ACP (n-C16:0ACP) + Phosphate => Acyl carrier protein + Hexadecanoyl-phosphate (n-C16:0)  (cytosol)
   Genes: WP_018747100.1 or (WP_018747100.1 and WP_018747104.1)

41. Acyl-phosphate:glycerol-3-phosphate acyltransferase (C16:0)
   Glycerol 3-phosphate + Hexadecanoyl-phosphate (n-C16:0) => 1-hexadecanoyl-sn-glycerol 3-phosphate + H+ + Phosphate  (cytosol)
   Genes: WP_026262930.1

42. 1-hexadecanoyl-sn-glycerol 3-phosphate O-acyltransferase (n-C16:0), EC 2.3.1.51
   1-hexadecanoyl-sn-glycerol 3-phosphate + Palmitoyl-ACP (n-C16:0ACP) => Acyl carrier protein + 1,2-dihexadecanoyl-sn-glycerol 3-phosphate  (cytosol)
   Genes: WP_018746478.1 or WP_018749612.1 or WP_040430197.1 or WP_083930571.1

43. CDP-diacylglycerol synthetase (n-C16:0), EC 2.7.7.41
   CTP + H+ + 1,2-dihexadecanoyl-sn-glycerol 3-phosphate => CDP-1,2-dihexadecanoylglycerol + Diphosphate  (cytosol)
   Genes: WP_018747508.1 or WP_018749613.1

44. CDPPT160
   CDP-1,2-dihexadecanoylglycerol + Myo-Inositol => CMP + H+ + Phosphatidyl 1D myo inositol  (cytosol)

45. Phosphatidylglycerol synthase (n-C16:0), EC 2.7.8.5
   CDP-1,2-dihexadecanoylglycerol + Glycerol 3-phosphate => CMP + H+ + Phosphatidylglycerophosphate (dihexadecanoyl, n-C16:0)  (cytosol)
   Genes: WP_018747988.1

46. Phosphatidylglycerol phosphate phosphatase (n-C16:0), EC 3.1.3.27
   H2O + Phosphatidylglycerophosphate (dihexadecanoyl, n-C16:0) => Phosphatidylglycerol (dihexadecanoyl, n-C16:0) + Phosphate  (cytosol)
   Genes: WP_018749050.1

47. Phosphatidylserine syntase (n-C16:0), EC 2.7.8.8
   CDP-1,2-dihexadecanoylglycerol + L-Serine => CMP + H+ + Phosphatidylserine (dihexadecanoyl, n-C16:0)  (cytosol)
   Genes: WP_018746857.1

48. Phosphatidylserine decarboxylase (n-C16:0), EC 4.1.1.65
   H+ + Phosphatidylserine (dihexadecanoyl, n-C16:0) => CO2 + Phosphatidylethanolamine (dihexadecanoyl, n-C16:0)  (cytosol)
   Genes: WP_018746856.1

49. Acylphosphatase (C16:0)
   H2O + Hexadecanoyl-phosphate (n-C16:0) => 2 H+ + Hexadecanoate (n-C16:0) + Phosphate  (cytosol)
   Genes: WP_026263164.1

50. 2-acyl-glycerophospho-ethanolamine acyltransferase (n-C16:0), EC 2.3.1.40
   2-Acyl-sn-glycero-3-phosphoethanolamine (n-C16:0) + ATP + Hexadecanoate (n-C16:0) => AMP + Phosphatidylethanolamine (dihexadecanoyl, n-C16:0) + Diphosphate  (cytosol)
   Genes: WP_018747944.1

51. 2-acyl-glycerophospho-glycerol acyltransferase (n-C16:0)
   2-Acyl-sn-glycero-3-phosphoglycerol (n-C16:0) + ATP + Hexadecanoate (n-C16:0) => AMP + Phosphatidylglycerol (dihexadecanoyl, n-C16:0) + Diphosphate  (cytosol)
   Genes: WP_018747944.1

52. Acyl-(acyl carrier protein):phosphate acyltransferase (C16:1)
   H+ + Cis-hexadec-9-enoyl-[acyl-carrier protein] (n-C16:1) + Phosphate => Acyl carrier protein + Hexadecanoyl-phosphate (n-C16:1)  (cytosol)
   Genes: WP_018747100.1 or (WP_018747100.1 and WP_018747104.1)

53. Acyl-phosphate:glycerol-3-phosphate acyltransferase (C16:1)
   Glycerol 3-phosphate + Hexadecanoyl-phosphate (n-C16:1) => 1-hexadec-9-enoyl-sn-glycerol 3-phosphate + H+ + Phosphate  (cytosol)
   Genes: WP_026262930.1

54. 1-hexadec-7-enoyl-sn-glycerol 3-phosphate O-acyltransferase (n-C16:1), EC 2.3.1.51
   1-hexadec-9-enoyl-sn-glycerol 3-phosphate + Cis-hexadec-9-enoyl-[acyl-carrier protein] (n-C16:1) => Acyl carrier protein + 1,2-dihexadec-9-enoyl-sn-glycerol 3-phosphate  (cytosol)
   Genes: WP_018749612.1 or WP_040430197.1 or WP_083930571.1

55. CDP-diacylglycerol synthetase (n-C16:1), EC 2.7.7.41
   CTP + H+ + 1,2-dihexadec-9-enoyl-sn-glycerol 3-phosphate => CDP-1,2-dihexadec-9-enoylglycerol + Diphosphate  (cytosol)
   Genes: WP_018747508.1 or WP_018749613.1

56. Phosphatidylglycerol synthase (n-C16:1), EC 2.7.8.5
   CDP-1,2-dihexadec-9-enoylglycerol + Glycerol 3-phosphate => CMP + H+ + Phosphatidylglycerophosphate (dihexadec-9-enoyl, n-C16:1)  (cytosol)
   Genes: WP_018747988.1

57. Phosphatidylglycerol phosphate phosphatase (n-C16:1), EC 3.1.3.27
   H2O + Phosphatidylglycerophosphate (dihexadec-9-enoyl, n-C16:1) => Phosphatidylglycerol (dihexadec-9-enoyl, n-C16:1) + Phosphate  (cytosol)
   Genes: WP_018749050.1

58. Phosphatidylserine syntase (n-C16:1), EC 2.7.8.8
   CDP-1,2-dihexadec-9-enoylglycerol + L-Serine => CMP + H+ + Phosphatidylserine (dihexadec-9-enoyl, n-C16:1)  (cytosol)
   Genes: WP_018746857.1

59. Phosphatidylserine decarboxylase (n-C16:1), EC 4.1.1.65
   H+ + Phosphatidylserine (dihexadec-9-enoyl, n-C16:1) => CO2 + Phosphatidylethanolamine (dihexadec-9enoyl, n-C16:1)  (cytosol)
   Genes: WP_018746856.1

60. Acylphosphatase (C16:1)
   H2O + Hexadecanoyl-phosphate (n-C16:1) => 2 H+ + Hexadecenoate (n-C16:1) + Phosphate  (cytosol)
   Genes: WP_026263164.1

61. 2-acyl-glycerophospho-ethanolamine acyltransferase (n-C16:1)
   2-Acyl-sn-glycero-3-phosphoethanolamine (n-C16:1) + ATP + Hexadecenoate (n-C16:1) => AMP + Phosphatidylethanolamine (dihexadec-9enoyl, n-C16:1) + Diphosphate  (cytosol)
   Genes: WP_018747944.1

62. 2-acyl-glycerophospho-glycerol acyltransferase (n-C16:1)
   2-Acyl-sn-glycero-3-phosphoglycerol (n-C16:1) + ATP + Hexadecenoate (n-C16:1) => AMP + Phosphatidylglycerol (dihexadec-9-enoyl, n-C16:1) + Diphosphate  (cytosol)
   Genes: WP_018747944.1

63. Acyl-(acyl carrier protein):phosphate acyltransferase (C18:0)
   H+ + Octadecanoyl-ACP (n-C18:0ACP) + Phosphate => Acyl carrier protein + Octadecanoyl-phosphate (n-C18:0)  (cytosol)
   Genes: WP_018747100.1 or (WP_018747100.1 and WP_018747104.1)

64. Acyl-phosphate:glycerol-3-phosphate acyltransferase (C18:0)
   Glycerol 3-phosphate + Octadecanoyl-phosphate (n-C18:0) => 1-octadecanoyl-sn-glycerol 3-phosphate + H+ + Phosphate  (cytosol)
   Genes: WP_026262930.1

65. 1-octadecanoyl-sn-glycerol 3-phosphate O-acyltransferase (n-C18:0), EC 2.3.1.51
   1-octadecanoyl-sn-glycerol 3-phosphate + Octadecanoyl-ACP (n-C18:0ACP) => Acyl carrier protein + 1,2-dioctadecanoyl-sn-glycerol 3-phosphate  (cytosol)
   Genes: WP_018749612.1 or WP_040430197.1 or WP_083930571.1

66. CDP-diacylglycerol synthetase (n-C18:0), EC 2.7.7.41
   CTP + H+ + 1,2-dioctadecanoyl-sn-glycerol 3-phosphate => CDP-1,2-dioctadecanoylglycerol + Diphosphate  (cytosol)
   Genes: WP_018747508.1 or WP_018749613.1

67. Phosphatidylglycerol synthase (n-C18:0), EC 2.7.8.5
   CDP-1,2-dioctadecanoylglycerol + Glycerol 3-phosphate => CMP + H+ + Phosphatidylglycerophosphate (dioctadecanoyl, n-C18:0)  (cytosol)
   Genes: WP_018747988.1

68. Phosphatidylglycerol phosphate phosphatase (n-C18:0), EC 3.1.3.27
   H2O + Phosphatidylglycerophosphate (dioctadecanoyl, n-C18:0) => Phosphatidylglycerol (dioctadecanoyl, n-C18:0) + Phosphate  (cytosol)
   Genes: WP_018749050.1

69. Phosphatidylserine syntase (n-C18:0), EC 2.7.8.8
   CDP-1,2-dioctadecanoylglycerol + L-Serine => CMP + H+ + Phosphatidylserine (dioctadecanoyl, n-C18:0)  (cytosol)
   Genes: WP_018746857.1

70. Phosphatidylserine decarboxylase (n-C18:0), EC 4.1.1.65
   H+ + Phosphatidylserine (dioctadecanoyl, n-C18:0) => CO2 + Phosphatidylethanolamine (dioctadecanoyl, n-C18:0)  (cytosol)
   Genes: WP_018746856.1

71. Phosphatidate phosphatase (n-C18:0)
   H2O + 1,2-dioctadecanoyl-sn-glycerol 3-phosphate => 1,2-Diacyl-sn-glycerol (dioctadecanoyl, n-C18:0) + Phosphate  (cytosol)

72. Diacylglycerol kinase (n-C18:0)
   1,2-Diacyl-sn-glycerol (dioctadecanoyl, n-C18:0) + ATP => ADP + H+ + 1,2-dioctadecanoyl-sn-glycerol 3-phosphate  (cytosol)
   Genes: WP_018746283.1

73. Acylphosphatase (C18:0)
   H2O + Octadecanoyl-phosphate (n-C18:0) => 2 H+ + Octadecanoate (n-C18:0) + Phosphate  (cytosol)
   Genes: WP_026263164.1

74. 2-acyl-glycerophospho-ethanolamine acyltransferase (n-C18:0), EC 2.3.1.40
   2-Acyl-sn-glycero-3-phosphoethanolamine (n-C18:0) + ATP + Octadecanoate (n-C18:0) => AMP + Phosphatidylethanolamine (dioctadecanoyl, n-C18:0) + Diphosphate  (cytosol)
   Genes: WP_018747944.1

75. 2-acyl-glycerophospho-glycerol acyltransferase (n-C18:0)
   2-Acyl-sn-glycero-3-phosphoglycerol (n-C18:0) + ATP + Octadecanoate (n-C18:0) => AMP + Phosphatidylglycerol (dioctadecanoyl, n-C18:0) + Diphosphate  (cytosol)
   Genes: WP_018747944.1

76. Acyl-(acyl carrier protein):phosphate acyltransferase (C18:1)
   H+ + Cis-octadec-11-enoyl-[acyl-carrier protein] (n-C18:1) + Phosphate => Acyl carrier protein + Octadecanoyl-phosphate (n-C18:1)  (cytosol)
   Genes: WP_018747100.1 or (WP_018747100.1 and WP_018747104.1)

77. Acyl-phosphate:glycerol-3-phosphate acyltransferase (C18:1)
   Glycerol 3-phosphate + Octadecanoyl-phosphate (n-C18:1) => 1-octadec-11-enoyl-sn-glycerol 3-phosphate + H+ + Phosphate  (cytosol)
   Genes: WP_026262930.1

78. 1-octadec-7-enoyl-sn-glycerol 3-phosphate O-acyltransferase (n-C18:1), EC 2.3.1.51
   1-octadec-11-enoyl-sn-glycerol 3-phosphate + Cis-octadec-11-enoyl-[acyl-carrier protein] (n-C18:1) => Acyl carrier protein + 1,2-dioctadec-11-enoyl-sn-glycerol 3-phosphate  (cytosol)
   Genes: WP_018749612.1 or WP_040430197.1 or WP_083930571.1

79. CDP-diacylglycerol synthetase (n-C18:1), EC 2.7.7.41
   CTP + H+ + 1,2-dioctadec-11-enoyl-sn-glycerol 3-phosphate => CDP-1,2-dioctadec-11-enoylglycerol + Diphosphate  (cytosol)
   Genes: WP_018747508.1 or WP_018749613.1

80. Phosphatidylglycerol synthase (n-C18:1), EC 2.7.8.5
   CDP-1,2-dioctadec-11-enoylglycerol + Glycerol 3-phosphate => CMP + H+ + Phosphatidylglycerophosphate (dioctadec-11-enoyl, n-C18:1)  (cytosol)
   Genes: WP_018747988.1

81. Phosphatidylglycerol phosphate phosphatase (n-C18:1), EC 3.1.3.27
   H2O + Phosphatidylglycerophosphate (dioctadec-11-enoyl, n-C18:1) => Phosphatidylglycerol (dioctadec-11-enoyl, n-C18:1) + Phosphate  (cytosol)
   Genes: WP_018749050.1

82. Phosphatidylserine syntase (n-C18:1), EC 2.7.8.8
   CDP-1,2-dioctadec-11-enoylglycerol + L-Serine => CMP + H+ + Phosphatidylserine (dioctadec-11-enoyl, n-C18:1)  (cytosol)
   Genes: WP_018746857.1

83. Phosphatidylserine decarboxylase (n-C18:1), EC 4.1.1.65
   H+ + Phosphatidylserine (dioctadec-11-enoyl, n-C18:1) => CO2 + Phosphatidylethanolamine (dioctadec-11-enoyl, n-C18:1)  (cytosol)
   Genes: WP_018746856.1

84. Phosphatidate phosphatase (n-C18:1)
   H2O + 1,2-dioctadec-11-enoyl-sn-glycerol 3-phosphate => 1,2-Diacyl-sn-glycerol (dioctadec-11-enoyl, n-C18:1) + Phosphate  (cytosol)

85. Diacylglycerol kinase (n-C18:1)
   1,2-Diacyl-sn-glycerol (dioctadec-11-enoyl, n-C18:1) + ATP => ADP + H+ + 1,2-dioctadec-11-enoyl-sn-glycerol 3-phosphate  (cytosol)
   Genes: WP_018746283.1

86. Acylphosphatase (C18:1)
   H2O + Octadecanoyl-phosphate (n-C18:1) => 2 H+ + Octadecenoate (n-C18:1) + Phosphate  (cytosol)
   Genes: WP_026263164.1

87. 2-acyl-glycerophospho-ethanolamine acyltransferase (n-C18:1)
   2-Acyl-sn-glycero-3-phosphoethanolamine (n-C18:1) + ATP + Octadecenoate (n-C18:1) => AMP + Phosphatidylethanolamine (dioctadec-11-enoyl, n-C18:1) + Diphosphate  (cytosol)
   Genes: WP_018747944.1

88. 2-acyl-glycerophospho-glycerol acyltransferase (n-C18:1)
   2-Acyl-sn-glycero-3-phosphoglycerol (n-C18:1) + ATP + Octadecenoate (n-C18:1) => AMP + Phosphatidylglycerol (dioctadec-11-enoyl, n-C18:1) + Diphosphate  (cytosol)
   Genes: WP_018747944.1

89. Diacylglycerol kinase (n-C16:0), EC 2.7.1.107
   1,2-Diacyl-sn-glycerol (dihexadecanoyl, n-C16:0) + ATP => ADP + H+ + 1,2-dihexadecanoyl-sn-glycerol 3-phosphate  (cytosol)
   Genes: WP_018746283.1

90. Diacylglycerol kinase (n-C16:1)
   1,2-Diacyl-sn-glycerol (dihexadec-9-enoyl, n-C16:1) + ATP => ADP + H+ + 1,2-dihexadec-9-enoyl-sn-glycerol 3-phosphate  (cytosol)
   Genes: WP_018746283.1

91. Lysophospholipase L2 (2-acylglycerophosphotidate, n-C12:0), EC 3.1.1.5
   2-dodecanoyl-sn-glycerol 3-phosphate + H2O => Dodecanoate (n-C12:0) + Glycerol 3-phosphate + 2 H+  (cytosol)

92. Glycerol-3-phosphate dehydrogenase (NAD), EC 1.1.1.94
   Glycerol 3-phosphate + Nicotinamide adenine dinucleotide <=> Dihydroxyacetone phosphate + H+ + Nicotinamide adenine dinucleotide - reduced  (cytosol)
   Genes: WP_026262963.1

93. Glycerol-3-phosphate dehydrogenase (NADP), EC 1.1.1.94
   Dihydroxyacetone phosphate + H+ + Nicotinamide adenine dinucleotide phosphate - reduced => Glycerol 3-phosphate + Nicotinamide adenine dinucleotide phosphate  (cytosol)
   Genes: WP_026262963.1

94. Lysophospholipase L2 (2-acylglycerophosphotidate, n-C14:0), EC 3.1.1.5
   2-tetradecanoyl-sn-glycerol 3-phosphate + H2O => Glycerol 3-phosphate + 2 H+ + Tetradecanoate (n-C14:0)  (cytosol)

95. Lysophospholipase L2 (2-acylglycerophosphotidate, n-C14:1), EC 3.1.1.5
   2-tetradec-7-enoyl-sn-glycerol 3-phosphate + H2O => Glycerol 3-phosphate + 2 H+ + Tetradecenoate (n-C14:1)  (cytosol)

96. Lysophospholipase L2 (2-acylglycerophosphotidate, n-C16:0), EC 3.1.1.5
   2-hexadecanoyl-sn-glycerol 3-phosphate + H2O => Glycerol 3-phosphate + 2 H+ + Hexadecanoate (n-C16:0)  (cytosol)

Subsystem: Glycerophospholipid metabolism